A KEGG organism pathway
Organism: Methylocella silvestris (Prokaryotes > Bacteria > Alphaproteobacteria > Methylocella)
Derived from the reference map by orthology, which does not show that the pathway is active here.

Reactions
* L-Selenocysteine => L-Alanine + Hydrogen selenide. L-Selenocysteine + Reduced acceptor <=> Hydrogen selenide + L-Alanine + Acceptor (R03599, EC 4.4.1.16). Catalysed by cysteine desulfurase / selenocysteine lyase: Msil_0488.
* Hydrogen selenide => Selenophosphoric acid. ATP + Hydrogen selenide + H2O <=> AMP + Selenophosphoric acid + Orthophosphate (R03595, EC 2.7.9.3). Catalysed by selenide, water dikinase: Msil_3330.
* L-Seryl-tRNA(Sec) + Selenophosphoric acid => L-Selenocysteinyl-tRNA(Sec). L-Seryl-tRNA(Sec) + Selenophosphoric acid <=> L-Selenocysteinyl-tRNA(Sec) + Orthophosphate (R08219, EC 2.9.1.1). Catalysed by L-seryl-tRNA(Ser) seleniumtransferase: Msil_3334.
* Selenate => Adenylyl selenate. ATP + Selenate <=> Diphosphate + Adenylyl selenate (R04929, EC 2.7.7.4). Catalysed by bifunctional enzyme CysN/CysC: Msil_1780; sulfate adenylyltransferase subunit 2: Msil_1779.
* L-Selenocysteine => L-Selenocystathionine. O-Phosphorylhomoserine + L-Selenocysteine <=> L-Selenocystathionine + Orthophosphate (R04944, EC 2.5.1.48). Catalysed by cystathionine gamma-synthase: Msil_0328.
* L-Selenocystathionine => Selenohomocysteine. L-Selenocystathionine + H2O <=> Selenohomocysteine + Ammonia + Pyruvate (R04941, EC 4.4.1.13). Catalysed by cysteine-S-conjugate beta-lyase: Msil_1707.
* Selenohomocysteine => L-Selenomethionine. Selenohomocysteine + 5-Methyltetrahydropteroyltri-L-glutamate <=> L-Selenomethionine + Tetrahydropteroyltri-L-glutamate (R09365, EC 2.1.1.13). Catalysed by 5-methyltetrahydrofolate--homocysteine methyltransferase: Msil_3545.
* L-Selenomethionine => Selenomethionyl-tRNA(Met). ATP + L-Selenomethionine + tRNA(Met) <=> AMP + Diphosphate + Selenomethionyl-tRNA(Met) (R04773, EC 6.1.1.10). Catalysed by methionyl-tRNA synthetase: Msil_0541.
* L-Selenocysteine => L-Selenocystathionine. O-Succinyl-L-homoserine + L-Selenocysteine <=> L-Selenocystathionine + Succinate (R04946, EC 2.5.1.48). Catalysed by cystathionine gamma-synthase: Msil_0328.
* Selenite => Hydrogen selenide. Hydrogen selenide + 3 NADP+ + 3 H2O <=> Selenite + 3 NADPH + 5 H+ (R03596, EC 1.8.1.9). Catalysed by thioredoxin reductase (NADPH): Msil_2812, Msil_2331, Msil_3550.
* Methylselenic acid => Methaneselenol. 2 NADPH + 2 H+ + Methylselenic acid <=> 2 NADP+ + 2 H2O + Methaneselenol (R09372, EC 1.8.1.9). Catalysed by thioredoxin reductase (NADPH): Msil_2812, Msil_2331, Msil_3550.

The pathway described above: Selenocompound metabolism - Methylocella silvestris
KEGG pathway msl00450
Class: Metabolism > Metabolism of other amino acids
